Lactobacillus sp. IWT25 strain IWT25 (Tjmoutinho/Lactobacillus): Reactions with no subsystem (part 1 of 2)
Organism: Secundilactobacillus pentosiphilus
272 reactions and 207 genes.

reaction | equation | compartment | EC | gene rule | PMID
N-Acyl-L-aspartate amidohydrolase | H2O + N-Acyl-L-aspartate <-> L-Aspartate + Carboxylic acid | cytosol | 3.5.1.15 | 1714682_._3_._peg_._661 | -
aminopeptidase | H2O + gly-asp-L <-> Glycine + L-Aspartate | cytosol | 3.4.13.18 | (1714682_._3_._peg_._1070 or 1714682_._3_._peg_._48) or 1714682_._3_._peg_._2247 | -
Gly-Phe aminopeptidase | H2O + Gly-Phe <-> Glycine + L-Phenylalanine | cytosol | 3.4.11.2 | (1714682_._3_._peg_._1070 or 1714682_._3_._peg_._48) or 1714682_._3_._peg_._2247 | -
aminopeptidase | H2O + L-alanylglycine <-> Glycine + L-Alanine | cytosol | 3.4.13.18 | (1714682_._3_._peg_._1070 or 1714682_._3_._peg_._48) or 1714682_._3_._peg_._2247 | -
Gly-Try aminopeptidase | H2O + Gly-Tyr <-> Glycine + L-Tyrosine | cytosol | 3.4.11.2 | (1714682_._3_._peg_._1070 or 1714682_._3_._peg_._48) or 1714682_._3_._peg_._2247 | -
aminopeptidase | H2O + Gly-Gln <-> Glycine + L-Glutamine | cytosol | 3.4.13.18 | (1714682_._3_._peg_._1070 or 1714682_._3_._peg_._48) or 1714682_._3_._peg_._2247 | -
Gly-Cys aminopeptidase | H2O + Gly-Cys <-> Glycine + L-Cysteine | cytosol | 3.4.11.2 | (1714682_._3_._peg_._1070 or 1714682_._3_._peg_._48) or 1714682_._3_._peg_._2247 | -
methionyl aminopeptidase | H2O + gly-glu-L <-> L-Glutamate + Glycine | cytosol | - | (1714682_._3_._peg_._1070 or 1714682_._3_._peg_._48) or 1714682_._3_._peg_._2247 | -
10-Formyltetrahydrofolate:L-glutamate ligase (ADP-forming) | ATP + L-Glutamate + 10-Formyltetrahydrofolate -> ADP + Phosphate + H+ + 10-Formyl-THF-L-glutamate | cytosol | 6.3.2.12, 6.3.2.17 | (1714682_._3_._peg_._1499 or 1714682_._3_._peg_._2011) and (1714682_._3_._peg_._1499 or 1714682_._3_._peg_._2011) | -
methionyl aminopeptidase | H2O + ala-L-glu-L <-> L-Glutamate + L-Alanine | cytosol | - | (1714682_._3_._peg_._1070 or 1714682_._3_._peg_._48) or 1714682_._3_._peg_._2247 | -
4-Hydroxy-L-glutamate:2-oxoglutarate aminotransferase | 2-Oxoglutarate + 4-Hydroxy-L-glutamate <-> L-Glutamate + 4-Hydroxy-2-oxoglutarate | cytosol | 2.6.1.23 | 1714682_._3_._peg_._1035 or 1714682_._3_._peg_._183 or 1714682_._3_._peg_._191 or 1714682_._3_._peg_._198 or 1714682_._3_._peg_._662 or 1714682_._3_._peg_._827 | -
ATP:L-glutamate 1-phosphotransferase | ATP + L-Glutamate + H+ <-> ADP + L-Glutamyl 1-phosphate | cytosol | 2.7.2.13 | 1714682_._3_._peg_._2565 | -
GramPositiveBiomass auto biomass | 41.2914 ATP + 0.00793966 NAD + 0.00793966 NADP + 0.00793966 CoA + 0.00793966 FAD + 0.00793966 Pyridoxal phosphate + 0.00793966 S-Adenosyl-L-methionine + 0.261005 L-Glutamate + 0.00793966 Heme + 0.00793966 Mn2+ + 0.409331 Glycine + 0.00793966 Zn2+ + 0.267561 L-Alanine + 0.0424026 GTP + 0.323695 L-Lysine + 0.148326 L-Aspartate + 0.00793966 GSH + 0.00793966 Sulfate + 0.193398 L-Arginine + 0.0261242 CTP + 0.261005 L-Glutamine + 0.216753 L-Serine + 0.00793966 TPP + 0.00793966 Cu2+ + 0.113498 L-Methionine + 0.0282247 UTP + 0.00793966 Ca2+ + 0.0544956 L-Tryptophan + 0.176189 L-Phenylalanine + 41.257 H+ + 0.11104 L-Tyrosine + 0.056954 L-Cysteine + 0.00793966 Tetrahydrofolate + 0.00793966 Cl- + 0.34746 L-Leucine + 0.0148376 dATP + 0.00793966 Putrescine + 0.0819482 L-Histidine + 0.161028 L-Proline + 0.148326 L-Asparagine + 0.00793966 Co2+ + 0.307716 L-Valine + 0.186842 L-Threonine + 0.00793966 Calomide + 0.00793966 10-Formyltetrahydrofolate + 0.00793966 K+ + 0.00793966 Riboflavin + 0.0120372 dGTP + 0.00793966 Mg + 0.00793966 Spermidine + 0.270429 L-Isoleucine + 0.00793966 5-Methyltetrahydrofolate + 0.0120372 dCTP + 0.0148376 TTP + 0.00793966 Siroheme + 0.00180606 Bactoprenyl diphosphate + 0.00793966 Fe2+ + 0.00793966 fe3 + 0.00180606 tcam + 0.00793966 ACP + 0.00793966 2-Demethylmenaquinone 8 + 0.00793966 Menaquinone 8 + 0.00858713 phosphatidylethanolamine dioctadecanoyl + 0.00858713 Phosphatidylglycerol dioctadecanoyl + 0.00793966 Ubiquinone-8 + 0.00180606 Peptidoglycan polymer (n subunits) + 0.00180606 glycerol teichoic acid (n=45), linked, unsubstituted + 0.00180606 glycerol teichoic acid (n=45), linked, D-ala substituted + 0.00180606 glycerol teichoic acid (n=45), linked, glucose substituted + 0.00858713 Diisoheptadecanoylphosphatidylethanolamine + 0.00858713 Dianteisoheptadecanoylphosphatidylethanolamine + 0.00858713 Diisoheptadecanoylphosphatidylglycerol + 0.00858713 Dianteisoheptadecanoylphosphatidylglycerol + 0.00180606 Stearoyllipoteichoic acid (n=24), linked, unsubstituted + 0.00180606 Isoheptadecanoyllipoteichoic acid (n=24), linked, unsubstituted + 0.00180606 Anteisoheptadecanoyllipoteichoic acid (n=24), linked, unsubstituted + 0.00180606 Stearoyllipoteichoic acid (n=24), linked, glucose substituted + 0.00180606 Isoheptadecanoyllipoteichoic acid (n=24), linked, glucose substituted + 0.00180606 Anteisoheptadecanoyllipoteichoic acid (n=24), linked, glucose substituted + 0.00180606 Stearoyllipoteichoic acid (n=24), linked, N-acetyl-D-glucosamine + 0.00180606 Isoheptadecanoyllipoteichoic acid (n=24), linked, N-acetyl-D-glucosamine + 0.00180606 Anteisoheptadecanoyllipoteichoic acid (n=24), linked, N-acetyl-D-glucosamine + 0.00180606 Stearoyllipoteichoic acid (n=24), linked, D-alanine substituted + 0.00180606 Isoheptadecanoyllipoteichoic acid (n=24), linked, D-alanine substituted + 0.00180606 Anteisoheptadecanoyllipoteichoic acid (n=24), linked, D-alanine substituted + 0.00858713 Stearoylcardiolipin (B. subtilis) + 0.00858713 Isoheptadecanoylcardiolipin (B. subtilis) + 0.00858713 Anteisoheptadecanoylcardiolipin (B. subtilis) + Protein biosynthesis + DNA replication + RNA transcription -> 45.354 H2O + 41.257 ADP + 41.2491 Phosphate + 0.184896 PPi + 0.00793966 Dimethylbenzimidazole + 0.00793966 Cobinamide + Biomass + 0.00793966 apo-ACP + 0.00722423 Peptidoglycan polymer (n-1 subunits) | cytosol | - | - | -
Teichoic acid (glucose substituted) export | Prenol-45n teichoic acid-glucose substituted + Peptidoglycan polymer (n-1 subunits) <-> H+ + Undecaprenylphosphate + glycerol teichoic acid (n=45), linked, glucose substituted | cytosol | 3.6.3.40 | 1714682_._3_._peg_._1340 and 1714682_._3_._peg_._2046 | -
Teichoic acid (unsubstituted) export | Prenol-45n teichoic acid + Peptidoglycan polymer (n-1 subunits) <-> H+ + Undecaprenylphosphate + glycerol teichoic acid (n=45), linked, unsubstituted | cytosol | 3.6.3.40 | 1714682_._3_._peg_._1340 and 1714682_._3_._peg_._2046 | -
Teichoic acid (D-alanine substituted) export | Prenol-45n teichoic acid-alanine substituted + Peptidoglycan polymer (n-1 subunits) <-> H+ + Undecaprenylphosphate + glycerol teichoic acid (n=45), linked, D-ala substituted | cytosol | 3.6.3.40 | 1714682_._3_._peg_._1340 and 1714682_._3_._peg_._2046 | -
Peptidoglycan subunit synthesis | Undecaprenyl-diphospho-N-acetylmuramoyl--N-acetylglucosamine-L-ala-D-glu-meso-2-6-diaminopimeloyl-D-ala-D-ala + Peptidoglycan polymer (n-1 subunits) <-> Bactoprenyl diphosphate + Peptidoglycan polymer (n subunits) | cytosol | - | 1714682_._3_._peg_._1083 or 1714682_._3_._peg_._830 | -
methionyl aminopeptidase | H2O + ala-L-Thr-L <-> L-Alanine + L-Threonine | cytosol | - | (1714682_._3_._peg_._1070 or 1714682_._3_._peg_._48) or 1714682_._3_._peg_._2247 | -
aminopeptidase | H2O + Ala-Gln <-> L-Alanine + L-Glutamine | cytosol | 3.4.13.18 | (1714682_._3_._peg_._1070 or 1714682_._3_._peg_._48) or 1714682_._3_._peg_._2247 | -
aminopeptidase | H2O + ala-L-asp-L <-> L-Alanine + L-Aspartate | cytosol | 3.4.13.18 | (1714682_._3_._peg_._1070 or 1714682_._3_._peg_._48) or 1714682_._3_._peg_._2247 | -
aminopeptidase | H2O + Ala-His <-> L-Alanine + L-Histidine | cytosol | 3.4.13.18 | (1714682_._3_._peg_._1070 or 1714682_._3_._peg_._48) or 1714682_._3_._peg_._2247 | -
methionyl aminopeptidase | H2O + H+ + met-L-ala-L <-> L-Alanine + L-Methionine | cytosol | - | (1714682_._3_._peg_._1070 or 1714682_._3_._peg_._48) or 1714682_._3_._peg_._2247 | -
aminopeptidase | H2O + Gly-Met <-> Glycine + L-Methionine | cytosol | 3.4.13.18 | (1714682_._3_._peg_._1070 or 1714682_._3_._peg_._48) or 1714682_._3_._peg_._2247 | -
Gly-Leu aminopeptidase | H2O + Gly-Leu <-> Glycine + L-Leucine | cytosol | 3.4.11.2 | (1714682_._3_._peg_._1070 or 1714682_._3_._peg_._48) or 1714682_._3_._peg_._2247 | -
Glycodeoxycholate amidohydrolase | H2O + Glycodeoxycholate <-> Glycine + Deoxycholate | cytosol | 3.5.1.24 | 1714682_._3_._peg_._1332 | -
methionyl aminopeptidase | H2O + gly-asn-L <-> Glycine + L-Asparagine | cytosol | - | (1714682_._3_._peg_._1070 or 1714682_._3_._peg_._48) or 1714682_._3_._peg_._2247 | -
Taurodeoxycholate amidohydrolase | H2O + Taurodeoxycholate <-> Taurine + Deoxycholate | cytosol | 3.5.1.24 | 1714682_._3_._peg_._1332 | -
L-Histidinol:NAD+ oxidoreductase | H2O + 2 NAD + L-Histidinol <-> 2 NADH + 3 H+ + L-Histidine | cytosol | 1.1.1.23 | 1714682_._3_._peg_._2119 | -
thiazole phosphate synthesis | ATP + L-Tyrosine + L-Cysteine + 1-deoxy-D-xylulose5-phosphate -> H2O + CO2 + PPi + AMP + L-Alanine + 2 H+ + 4-Methyl-5--2-phosphoethyl-thiazole + 4-Hydroxy-benzylalcohol | cytosol | - | 1714682_._3_._peg_._886 | -
O-Succinyl-L-homoserine succinate-lyase (adding cysteine) | Succinate + H+ + Cystathionine <-> L-Cysteine + O-Succinyl-L-homoserine | cytosol | 2.5.1.48 | 1714682_._3_._peg_._132 | -
O-Acylcarnitine acylhydrolase | H2O + O-Acylcarnitine <-> Carboxylic acid + H+ + Carnitine | cytosol | 3.1.1.28 | 1714682_._3_._peg_._1764 or 1714682_._3_._peg_._79 | -
rxn07056 | H2O + Amide <-> NH3 + Carboxylic acid | cytosol | 3.5.1.1, 3.5.1.12, 3.5.1.19 | 1714682_._3_._peg_._2074 | -
isohexadecanoyl-lipoteichoic acid synthesis (n=24), linked, unsubstituted | 24 CDPglycerol + Diglucosyl-1,2 diisohexadecanoylglycerol <-> 24 CMP + 24 H+ + Isohexadecanoyllipoteichoic acid (n=24), linked, unsubstituted | cytosol | 2.7.8.12 | 1714682_._3_._peg_._1341 | -
citrate hydroxymutase | Citrate <-> Isocitrate | cytosol | 4.2.1.3 | 1714682_._3_._peg_._1001 | -
(S,S)-Butane-2,3-diol:NAD+ oxidoreductase | NAD + (S,S)-2,3-Butanediol <-> NADH + H+ + (S)-Acetoin | cytosol | - | 1714682_._3_._peg_._658 | -
[Acyl-carrier-protein] acetyltransferase | CoA + Myristoyl-ACP <-> Myristoyl-CoA + ACP | cytosol | - | 1714682_._3_._peg_._2258 | -
stearyl-ACP:[acyl-carrier-protein] transferase | CoA + H+ + Octodecanoyl-ACP <-> strcoa + ACP | cytosol | 2.3.1.3 | 1714682_._3_._peg_._2258 | -
13-methyl-tetra-decanoyl-ACP:[acyl-carrier-protein] transferase | CoA + 2 H+ + 13-methyl-tetra-decanoyl-ACP <-> fa3coa + ACP | cytosol | 2.3.1.0 | 1714682_._3_._peg_._2258 | -
2-methylbutanoyl-CoA:[acyl-carrier-protein] transferase | 2-Methylbutyryl-CoA + ACP <-> CoA + H+ + 2-methylbutyryl-ACP | cytosol | 2.3.1.0 | 1714682_._3_._peg_._2258 | -
4-methyl-3-oxo-hexanoyl-ACP:malonyl-[acyl-carrier-protein] C-acyltransferase (decarboxylating) | Malonyl-acyl-carrierprotein- + 2-methylbutyryl-ACP -> CO2 + ACP + 4-methyl-3-oxo-hexanoyl-ACP | cytosol | 2.3.1.0 | 1714682_._3_._peg_._2256 and 1714682_._3_._peg_._2261 | -
2-methylpropionyl-CoA:[acyl-carrier-protein] transferase | Isobutyryl-CoA + ACP <-> CoA + H+ + isobutyryl-ACP | cytosol | 2.3.1.0 | 1714682_._3_._peg_._2258 | -
2-methylpropionyl-ACP:malonyl-[acyl-carrier-protein] C-acyltransferase (decarboxylating) | Malonyl-acyl-carrierprotein- + isobutyryl-ACP -> CO2 + ACP + 4-methyl-3-oxo-pentanoyl-ACP | cytosol | 2.3.1.0 | 1714682_._3_._peg_._2256 and 1714682_._3_._peg_._2261 | -
14-methyl-hexa-decanoyl-ACP:[acyl-carrier-protein] transferase | CoA + 2 H+ + 14-methyl-hexa-decanoyl-ACP <-> fa12coa + ACP | cytosol | 2.3.1.0 | 1714682_._3_._peg_._2258 | -
anteisoheptadecanoyl-glycerol-3-phosphate O-acyltransferase | Glycerol-3-phosphate + fa12coa -> CoA + 1-anteisoheptadecanoyl-sn-glycerol 3-phosphate | cytosol | 2.3.1.15 | - | -
anteisoheptadecanoyl-1-acylglycerol-3-phosphate O-acyltransferase | fa12coa + 1-anteisoheptadecanoyl-sn-glycerol 3-phosphate -> CoA + H+ + 1,2-dianteisoheptadecanoyl-sn-glycerol 3-phosphate | cytosol | 2.3.1.51 | - | -
anteisoheptadecanoyl-Diacylglycerol kinase | ATP + 1,2-Dianteisoheptadecanoyl-sn-glycerol <-> ADP + 1,2-dianteisoheptadecanoyl-sn-glycerol 3-phosphate | cytosol | 2.7.1.107 | 1714682_._3_._peg_._1237 | -
anteisoheptadecanoyl-phosphatidate cytidylyltransferase | CTP + 1,2-dianteisoheptadecanoyl-sn-glycerol 3-phosphate <-> PPi + H+ + CDP-1,2-dianteisoheptadecanoylglycerol | cytosol | 2.7.7.41 | 1714682_._3_._peg_._1301 | -
anteisoheptadecanoyl-CDPdiacylglycerol:sn-glycerol-3-phosphate 3-phosphatidyltransferase | Glycerol-3-phosphate + CDP-1,2-dianteisoheptadecanoylglycerol <-> CMP + Dianteisoheptadecanoylphosphatidylglycerophosphate | cytosol | 2.7.8.5 | 1714682_._3_._peg_._1486 | -
anteisoheptadecanoyl-Phosphatidylglycerophosphate phosphohydrolase | H2O + Dianteisoheptadecanoylphosphatidylglycerophosphate -> Phosphate + H+ + Dianteisoheptadecanoylphosphatidylglycerol | cytosol | 3.1.3.27 | - | -
anteisoheptadecanoyl-cardiolipin synthase | 2 Dianteisoheptadecanoylphosphatidylglycerol -> Glycerol + Anteisoheptadecanoylcardiolipin (B. subtilis) | cytosol | - | - | -
Glycerophosphodiester phosphodiesterase (Glycerophosphoglycerol) | H2O + Glycerophosphoglycerol <-> H+ + Glycerol-3-phosphate + Glycerol | cytosol | 3.1.4.46 | 1714682_._3_._peg_._1419 | -
isopentadecanoyl-CDPdiacylglycerol:sn-glycerol-3-phosphate 3-phosphatidyltransferase | Glycerol-3-phosphate + CDP-1,2-diisopentadecanoylglycerol <-> CMP + Diisopentadecanoylphosphatidylglycerophosphate | cytosol | 2.7.8.5 | 1714682_._3_._peg_._1486 | -
anteisopentadecanoyl-CDPdiacylglycerol:sn-glycerol-3-phosphate 3-phosphatidyltransferase | Glycerol-3-phosphate + CDP-1,2-dianteisopentadecanoylglycerol <-> CMP + Dianteisopentadecanoylphosphatidylglycerophosphate | cytosol | 2.7.8.5 | 1714682_._3_._peg_._1486 | -
Phosphatidylglycerol synthase (n-C16:0) | Glycerol-3-phosphate + CDP-1,2-dihexadecanoylglycerol <-> CMP + Phosphatidylglycerophosphate dihexadecanoyl | cytosol | 2.7.8.5 | 1714682_._3_._peg_._1486 | -
Phosphatidylglycerol synthase (n-C18:1) | Glycerol-3-phosphate + CDP-1,2-dioctadec-11-enoylglycerol <-> CMP + Phosphatidylglycerophosphate dioctadec-11-enoyl | cytosol | 2.7.8.5 | 1714682_._3_._peg_._1486 | -
isohexadecanoyl-CDPdiacylglycerol:sn-glycerol-3-phosphate 3-phosphatidyltransferase | Glycerol-3-phosphate + CDP-1,2-diisohexadecanoylglycerol <-> CMP + Diisohexadecanoylphosphatidylglycerophosphate | cytosol | 2.7.8.5 | 1714682_._3_._peg_._1486 | -
Phosphatidylglycerol synthase (n-C18:0) | Glycerol-3-phosphate + CDP-1,2-dioctadecanoylglycerol <-> CMP + Phosphatidylglycerophosphate dioctadecanoyl | cytosol | 2.7.8.5 | 1714682_._3_._peg_._1486 | -
Phosphatidylglycerol synthase (n-C14:1) | Glycerol-3-phosphate + CDP-1,2-ditetradec-7-enoylglycerol <-> CMP + Phosphatidylglycerophosphate ditetradec-7-enoyl | cytosol | 2.7.8.5 | 1714682_._3_._peg_._1486 | -
Phosphatidylglycerol synthase (n-C14:0) | Glycerol-3-phosphate + CDP-1,2-ditetradecanoylglycerol <-> CMP + Phosphatidylglycerophosphate ditetradecanoyl | cytosol | 2.7.8.5 | 1714682_._3_._peg_._1486 | -
isoheptadecanoyl-CDPdiacylglycerol:sn-glycerol-3-phosphate 3-phosphatidyltransferase | Glycerol-3-phosphate + CDP-1,2-diisoheptadecanoylglycerol <-> CMP + Diisoheptadecanoylphosphatidylglycerophosphate | cytosol | 2.7.8.5 | 1714682_._3_._peg_._1486 | -
isoheptadecanoyl-Phosphatidylglycerophosphate phosphohydrolase | H2O + Diisoheptadecanoylphosphatidylglycerophosphate -> Phosphate + H+ + Diisoheptadecanoylphosphatidylglycerol | cytosol | 3.1.3.27 | - | -
isoheptadecanoyl-cardiolipin synthase | 2 Diisoheptadecanoylphosphatidylglycerol -> Glycerol + Isoheptadecanoylcardiolipin (B. subtilis) | cytosol | - | - | -
isotetradecanoyl-CDPdiacylglycerol:sn-glycerol-3-phosphate 3-phosphatidyltransferase | Glycerol-3-phosphate + CDP-1,2-diisotetradecanoylglycerol <-> CMP + Diisotetradecanoylphosphatidylglycerophosphate | cytosol | 2.7.8.5 | 1714682_._3_._peg_._1486 | -
Phosphatidylglycerol synthase (n-C12:0) | Glycerol-3-phosphate + CDP-1,2-didodecanoylglycerol <-> CMP + Phosphatidylglycerophosphate didodecanoyl | cytosol | 2.7.8.5 | 1714682_._3_._peg_._1486 | -
Phosphatidylglycerol synthase (n-C16:1) | Glycerol-3-phosphate + CDP-1,2-dihexadec-9-enoylglycerol <-> CMP + Phosphatidylglycerophosphate dihexadec-9-enoyl | cytosol | 2.7.8.5 | 1714682_._3_._peg_._1486 | -
isoheptadecanoyl-glycerol-3-phosphate O-acyltransferase | Glycerol-3-phosphate + fa11coa -> CoA + 1-isoheptadecanoyl-sn-glycerol 3-phosphate | cytosol | 2.3.1.15 | - | -
isoheptadecanoyl-1-acylglycerol-3-phosphate O-acyltransferase | fa11coa + 1-isoheptadecanoyl-sn-glycerol 3-phosphate -> CoA + H+ + 1,2-diisoheptadecanoyl-sn-glycerol 3-phosphate | cytosol | 2.3.1.51 | - | -
isoheptadecanoyl-Diacylglycerol kinase | ATP + 1,2-Diisoheptadecanoyl-sn-glycerol <-> ADP + 1,2-diisoheptadecanoyl-sn-glycerol 3-phosphate | cytosol | 2.7.1.107 | 1714682_._3_._peg_._1237 | -
isoheptadecanoyl-phosphatidate cytidylyltransferase | CTP + 1,2-diisoheptadecanoyl-sn-glycerol 3-phosphate <-> PPi + H+ + CDP-1,2-diisoheptadecanoylglycerol | cytosol | 2.7.7.41 | 1714682_._3_._peg_._1301 | -
isoheptadecanoyl-CDPdiacylglycerol-serine O-phosphatidyltransferase | L-Serine + CDP-1,2-diisoheptadecanoylglycerol -> CMP + 2 H+ + Diisoheptadecanoylphosphatidylserine | cytosol | 2.7.8.8 | - | -
isoheptadecanoyl-phosphatidylserine decarboxylase | 2 H+ + Diisoheptadecanoylphosphatidylserine -> CO2 + Diisoheptadecanoylphosphatidylethanolamine | cytosol | 4.1.1.65 | - | -
Lysophospholipase L2 (2-acylglycerophosphotidate, n-C18:0) | 2 H+ + Glycerol-3-phosphate + ocdca -> H2O + 2-octadecanoyl-sn-glycerol 3-phosphate | cytosol | 3.1.1.5 | - | -
Phospholipase A1 (phosphatidate, n-C18:0) (periplasm) | H+ + ocdca + 2-octadecanoyl-sn-glycerol 3-phosphate -> H2O + 1,2-dioctadecanoyl-sn-glycerol 3-phosphate | cytosol | 3.1.1.32 | - | -
CDP-diacylglycerol synthetase (n-C18:0) | CTP + 1,2-dioctadecanoyl-sn-glycerol 3-phosphate <-> PPi + H+ + CDP-1,2-dioctadecanoylglycerol | cytosol | 2.7.7.41 | 1714682_._3_._peg_._1301 | -
diacylglycerol kinase (n-C18:0) | ATP + 1,2-Diacyl-sn-glycerol dioctadecanoyl <-> ADP + 1,2-dioctadecanoyl-sn-glycerol 3-phosphate | cytosol | 2.7.1.107 | 1714682_._3_._peg_._1237 | -
anteisoheptadecanoyl-CDPdiacylglycerol-serine O-phosphatidyltransferase | L-Serine + CDP-1,2-dianteisoheptadecanoylglycerol -> CMP + 2 H+ + Dianteisoheptadecanoylphosphatidylserine | cytosol | 2.7.8.8 | - | -
anteisoheptadecanoyl-phosphatidylserine decarboxylase | 2 H+ + Dianteisoheptadecanoylphosphatidylserine -> CO2 + Dianteisoheptadecanoylphosphatidylethanolamine | cytosol | 4.1.1.65 | - | -
12-methyl-tetra-decanoyl-ACP:[acyl-carrier-protein] transferase | CoA + 2 H+ + 12-methyl-tetra-decanoyl-ACP <-> fa4coa + ACP | cytosol | 2.3.1.0 | 1714682_._3_._peg_._2258 | -
12-methyl-tridecanoyl-ACP:[acyl-carrier-protein] transferase | CoA + 2 H+ + 12-methyl-tridecanoyl-ACP <-> fa1coa + ACP | cytosol | 2.3.1.0 | 1714682_._3_._peg_._2258 | -
15-methyl-hexa-decanoyl-ACP:[acyl-carrier-protein] transferase | CoA + 2 H+ + 15-methyl-hexa-decanoyl-ACP <-> fa11coa + ACP | cytosol | 2.3.1.0 | 1714682_._3_._peg_._2258 | -
14-methyl-pentadecanoyl-ACP:[acyl-carrier-protein] transferase | CoA + 2 H+ + 14-methyl-pentadecanoyl-ACP <-> fa6coa + ACP | cytosol | 2.3.1.0 | 1714682_._3_._peg_._2258 | -
3-methylbutanoyl-CoA:[acyl-carrier-protein] transferase | Isovaleryl-CoA + ACP <-> CoA + H+ + isovaleryl-ACP | cytosol | 2.3.1.0 | 1714682_._3_._peg_._2258 | -
3-methylbutanoyl-ACP:malonyl-[acyl-carrier-protein] C-acyltransferase (decarboxylating) | Malonyl-acyl-carrierprotein- + isovaleryl-ACP -> CO2 + ACP + 5-methyl-3-oxo-hexanoyl-ACP | cytosol | 2.3.1.0 | 1714682_._3_._peg_._2256 and 1714682_._3_._peg_._2261 | -
5-methyl-3-oxo-hexanoyl-ACP:NADP+ oxidoreductase | NADPH + H+ + 5-methyl-3-oxo-hexanoyl-ACP -> NADP + 5-methyl-3-hydroxy-hexanoyl-ACP | cytosol | 1.1.1.0 | - | -
5-methyl-3-hydroxy-hexanoyl-ACP hydro-lyase | 5-methyl-3-hydroxy-hexanoyl-ACP -> H2O + 5-methyl-trans-hex-2-enoyl-ACP | cytosol | 4.2.1.0 | - | -
5-methyl-trans-hex-2-enoyl-ACP:NAD+ oxidoreductase (A-specific) | NADH + H+ + 5-methyl-trans-hex-2-enoyl-ACP -> NAD + 5-methyl-hexanoyl-ACP | cytosol | 1.3.1.0 | 1714682_._3_._peg_._972 | -
5-methyl-hexanoyl-ACP:malonyl-[acyl-carrier-protein] C-acyltransferase (decarboxylating) | Malonyl-acyl-carrierprotein- + 5-methyl-hexanoyl-ACP -> CO2 + ACP + 7-methyl-3-oxo-octanoyl-ACP | cytosol | 2.3.1.0 | 1714682_._3_._peg_._2256 and 1714682_._3_._peg_._2261 | -
7-methyl-3-oxo-octanoyl-ACP:NADP+ oxidoreductase | NADPH + H+ + 7-methyl-3-oxo-octanoyl-ACP -> NADP + 7-methyl-3-hydroxy-octanoyl-ACP | cytosol | 1.1.1.0 | - | -
7-methyl-3-hydroxy-octanoyl-ACP hydro-lyase | 7-methyl-3-hydroxy-octanoyl-ACP -> H2O + 7-methyl-trans-oct-2-enoyl-ACP | cytosol | 4.2.1.0 | - | -
7-methyl-trans-oct-2-enoyl-ACP:NAD+ oxidoreductase (A-specific) | NADH + H+ + 7-methyl-trans-oct-2-enoyl-ACP -> NAD + 7-methyl-octanoyl-ACP | cytosol | 1.3.1.0 | 1714682_._3_._peg_._972 | -
7-methyl-octanoyl-ACP:malonyl-[acyl-carrier-protein] C-acyltransferase (decarboxylating) | Malonyl-acyl-carrierprotein- + 7-methyl-octanoyl-ACP -> CO2 + ACP + 9-methyl-3-oxo-decanoyl-ACP | cytosol | 2.3.1.0 | 1714682_._3_._peg_._2256 and 1714682_._3_._peg_._2261 | -
9-methyl-3-oxo-decanoyl-ACP:NADP+ oxidoreductase | NADPH + H+ + 9-methyl-3-oxo-decanoyl-ACP -> NADP + 9-methyl-3-hydroxy-decanoyl-ACP | cytosol | 1.1.1.0 | - | -
9-methyl-3-hydroxy-decanoyl-ACP hydro-lyase | 9-methyl-3-hydroxy-decanoyl-ACP -> H2O + 9-methyl-trans-dec-2-enoyl-ACP | cytosol | 4.2.1.0 | - | -
9-methyl-trans-dec-2-enoyl-ACP:NAD+ oxidoreductase (A-specific) | NADH + H+ + 9-methyl-trans-dec-2-enoyl-ACP -> NAD + 9-methyl-decanoyl-ACP | cytosol | 1.3.1.0 | 1714682_._3_._peg_._972 | -
9-methyl-decanoyl-ACP:malonyl-[acyl-carrier-protein] C-acyltransferase (decarboxylating) | Malonyl-acyl-carrierprotein- + 9-methyl-decanoyl-ACP -> CO2 + ACP + 11-methyl-3-oxo-dodecanoyl-ACP | cytosol | 2.3.1.0 | 1714682_._3_._peg_._2256 and 1714682_._3_._peg_._2261 | -
11-methyl-3-oxo-dodecanoyl-ACP:NADP+ oxidoreductase | NADPH + H+ + 11-methyl-3-oxo-dodecanoyl-ACP -> NADP + 11-methyl-3-hydroxy-dodecanoyl-ACP | cytosol | 1.1.1.0 | - | -
11-methyl-3-hydroxy-dodecanoyl-ACP hydro-lyase | 11-methyl-3-hydroxy-dodecanoyl-ACP -> H2O + 11-methyl-trans-dodec-2-enoyl-ACP | cytosol | 4.2.1.0 | - | -
11-methyl-trans-dodec-2-enoyl-ACP:NAD+ oxidoreductase (A-specific) | NADH + H+ + 11-methyl-trans-dodec-2-enoyl-ACP -> NAD + 11-methyl-dodecanoyl-ACP | cytosol | 1.3.1.0 | 1714682_._3_._peg_._972 | -
11-methyl-dodecanoyl-ACP:malonyl-[acyl-carrier-protein] C-acyltransferase (decarboxylating) | Malonyl-acyl-carrierprotein- + 11-methyl-dodecanoyl-ACP -> CO2 + ACP + 13-methyl-3-oxo-tetra-decanoyl-ACP | cytosol | 2.3.1.0 | 1714682_._3_._peg_._2256 and 1714682_._3_._peg_._2261 | -
13-methyl-3-oxo-tetra-decanoyl-ACP:NADP+ oxidoreductase | NADPH + H+ + 13-methyl-3-oxo-tetra-decanoyl-ACP -> NADP + 13-methyl-3-hydroxy-tetra-decanoyl-ACP | cytosol | 1.1.1.0 | - | -
13-methyl-3-hydroxy-tetra-decanoyl-ACP hydro-lyase | 13-methyl-3-hydroxy-tetra-decanoyl-ACP -> H2O + 13-methyl-trans-tetra-dec-2-enoyl-ACP | cytosol | 4.2.1.0 | - | -
13-methyl-trans-tetra-dec-2-enoyl-ACP:NAD+ oxidoreductase (A-specific) | NADH + H+ + 13-methyl-trans-tetra-dec-2-enoyl-ACP -> NAD + 13-methyl-tetra-decanoyl-ACP | cytosol | 1.3.1.0 | 1714682_._3_._peg_._972 | -
13-methyl-tetra-decanoyl-ACP:malonyl-[acyl-carrier-protein] C-acyltransferase (decarboxylating) | Malonyl-acyl-carrierprotein- + 13-methyl-tetra-decanoyl-ACP -> CO2 + ACP + 15-methyl-3-oxo-hexa-decanoyl-ACP | cytosol | 2.3.1.0 | 1714682_._3_._peg_._2256 and 1714682_._3_._peg_._2261 | -
15-methyl-3-oxo-hexa-decanoyl-ACP:NADP+ oxidoreductase | NADPH + H+ + 15-methyl-3-oxo-hexa-decanoyl-ACP -> NADP + 15-methyl-3-hydroxy-hexa-decanoyl-ACP | cytosol | 1.1.1.0 | - | -
15-methyl-3-hydroxy-hexa-decanoyl-ACP hydro-lyase | 15-methyl-3-hydroxy-hexa-decanoyl-ACP -> H2O + 15-methyl-trans-hexa-dec-2-enoyl-ACP | cytosol | 4.2.1.0 | - | -
15-methyl-trans-hexa-dec-2-enoyl-ACP:NAD+ oxidoreductase (A-specific) | NADH + H+ + 15-methyl-trans-hexa-dec-2-enoyl-ACP -> NAD + 15-methyl-hexa-decanoyl-ACP | cytosol | 1.3.1.0 | 1714682_._3_._peg_._972 | -
4-methyl-3-oxo-hexanoyl-ACP:NADP+ oxidoreductase | NADPH + H+ + 4-methyl-3-oxo-hexanoyl-ACP -> NADP + 4-methyl-3-hydroxy-hexanoyl-ACP | cytosol | 1.1.1.0 | - | -
4-methyl-3-hydroxy-hexanoyl-ACP hydro-lyase | 4-methyl-3-hydroxy-hexanoyl-ACP -> H2O + 4-methyl-trans-hex-2-enoyl-ACP | cytosol | 4.2.1.0 | - | -
4-methyl-trans-hex-2-enoyl-ACP:NAD+ oxidoreductase (A-specific) | NADH + H+ + 4-methyl-trans-hex-2-enoyl-ACP -> NAD + 4-methyl-hexanoyl-ACP | cytosol | 1.3.1.0 | 1714682_._3_._peg_._972 | -
4-methyl-hexanoyl-ACP:malonyl-[acyl-carrier-protein] C-acyltransferase (decarboxylating) | Malonyl-acyl-carrierprotein- + 4-methyl-hexanoyl-ACP -> CO2 + ACP + 6-methyl-3-oxo-octanoyl-ACP | cytosol | 2.3.1.0 | 1714682_._3_._peg_._2256 and 1714682_._3_._peg_._2261 | -
6-methyl-3-oxo-octanoyl-ACP:NADP+ oxidoreductase | NADPH + H+ + 6-methyl-3-oxo-octanoyl-ACP -> NADP + 6-methyl-3-hydroxy-octanoyl-ACP | cytosol | 1.1.1.0 | - | -
6-methyl-3-hydroxy-octanoyl-ACP hydro-lyase | 6-methyl-3-hydroxy-octanoyl-ACP -> H2O + 6-methyl-trans-oct-2-enoyl-ACP | cytosol | 4.2.1.0 | - | -
6-methyl-trans-oct-2-enoyl-ACP:NAD+ oxidoreductase (A-specific) | NADH + H+ + 6-methyl-trans-oct-2-enoyl-ACP -> NAD + 6-methyl-octanoyl-ACP | cytosol | 1.3.1.0 | 1714682_._3_._peg_._972 | -
6-methyl-octanoyl-ACP:malonyl-[acyl-carrier-protein] C-acyltransferase (decarboxylating) | Malonyl-acyl-carrierprotein- + 6-methyl-octanoyl-ACP -> CO2 + ACP + 8-methyl-3-oxo-decanoyl-ACP | cytosol | 2.3.1.0 | 1714682_._3_._peg_._2256 and 1714682_._3_._peg_._2261 | -
8-methyl-3-oxo-decanoyl-ACP:NADP+ oxidoreductase | NADPH + H+ + 8-methyl-3-oxo-decanoyl-ACP -> NADP + 8-methyl-3-hydroxy-decanoyl-ACP | cytosol | 1.1.1.0 | - | -
8-methyl-3-hydroxy-decanoyl-ACP hydro-lyase | 8-methyl-3-hydroxy-decanoyl-ACP -> H2O + 8-methyl-trans-dec-2-enoyl-ACP | cytosol | 4.2.1.0 | - | -
8-methyl-trans-dec-2-enoyl-ACP:NAD+ oxidoreductase (A-specific) | NADH + H+ + 8-methyl-trans-dec-2-enoyl-ACP -> NAD + 8-methyl-decanoyl-ACP | cytosol | 1.3.1.0 | 1714682_._3_._peg_._972 | -
8-methyl-decanoyl-ACP:malonyl-[acyl-carrier-protein] C-acyltransferase (decarboxylating) | Malonyl-acyl-carrierprotein- + 8-methyl-decanoyl-ACP -> CO2 + ACP + 10-methyl-3-oxo-dodecanoyl-ACP | cytosol | 2.3.1.0 | 1714682_._3_._peg_._2256 and 1714682_._3_._peg_._2261 | -
10-methyl-3-oxo-dodecanoyl-ACP:NADP+ oxidoreductase | NADPH + H+ + 10-methyl-3-oxo-dodecanoyl-ACP -> NADP + 10-methyl-3-hydroxy-dodecanoyl-ACP | cytosol | 1.1.1.0 | - | -
10-methyl-3-hydroxy-dodecanoyl-ACP hydro-lyase | 10-methyl-3-hydroxy-dodecanoyl-ACP -> H2O + 10-methyl-trans-dodec-2-enoyl-ACP | cytosol | 4.2.1.0 | - | -
10-methyl-trans-dodec-2-enoyl-ACP:NAD+ oxidoreductase (A-specific) | NADH + H+ + 10-methyl-trans-dodec-2-enoyl-ACP -> NAD + 10-methyl-dodecanoyl-ACP | cytosol | 1.3.1.0 | 1714682_._3_._peg_._972 | -
10-methyl-dodecanoyl-ACP:malonyl-[acyl-carrier-protein] C-acyltransferase (decarboxylating) | Malonyl-acyl-carrierprotein- + 10-methyl-dodecanoyl-ACP -> CO2 + ACP + 12-methyl-3-oxo-tetra-decanoyl-ACP | cytosol | 2.3.1.0 | 1714682_._3_._peg_._2256 and 1714682_._3_._peg_._2261 | -
12-methyl-3-oxo-tetra-decanoyl-ACP:NADP+ oxidoreductase | NADPH + H+ + 12-methyl-3-oxo-tetra-decanoyl-ACP -> NADP + 12-methyl-3-hydroxy-tetra-decanoyl-ACP | cytosol | 1.1.1.0 | - | -
12-methyl-3-hydroxy-tetra-decanoyl-ACP hydro-lyase | 12-methyl-3-hydroxy-tetra-decanoyl-ACP -> H2O + 12-methyl-trans-tetra-dec-2-enoyl-ACP | cytosol | 4.2.1.0 | - | -
12-methyl-trans-tetra-dec-2-enoyl-ACP:NAD+ oxidoreductase (A-specific) | NADH + H+ + 12-methyl-trans-tetra-dec-2-enoyl-ACP -> NAD + 12-methyl-tetra-decanoyl-ACP | cytosol | 1.3.1.0 | 1714682_._3_._peg_._972 | -
12-methyl-tetra-decanoyl-ACP:malonyl-[acyl-carrier-protein] C-acyltransferase (decarboxylating) | Malonyl-acyl-carrierprotein- + 12-methyl-tetra-decanoyl-ACP -> CO2 + ACP + 14-methyl-3-oxo-hexa-decanoyl-ACP | cytosol | 2.3.1.0 | 1714682_._3_._peg_._2256 and 1714682_._3_._peg_._2261 | -
14-methyl-3-oxo-hexa-decanoyl-ACP:NADP+ oxidoreductase | NADPH + H+ + 14-methyl-3-oxo-hexa-decanoyl-ACP -> NADP + 14-methyl-3-hydroxy-hexa-decanoyl-ACP | cytosol | 1.1.1.0 | - | -
14-methyl-3-hydroxy-hexa-decanoyl-ACP hydro-lyase | 14-methyl-3-hydroxy-hexa-decanoyl-ACP -> H2O + 14-methyl-trans-hexa-dec-2-enoyl-ACP | cytosol | 4.2.1.0 | - | -
14-methyl-trans-hexa-dec-2-enoyl-ACP:NAD+ oxidoreductase (A-specific) | NADH + H+ + 14-methyl-trans-hexa-dec-2-enoyl-ACP -> NAD + 14-methyl-hexa-decanoyl-ACP | cytosol | 1.3.1.0 | 1714682_._3_._peg_._972 | -
DNA replication | -> DNA replication | cytosol | - | (1714682_._3_._peg_._2336 or 1714682_._3_._peg_._2379 or 1714682_._3_._peg_._367) and 1714682_._3_._peg_._1108 and 1714682_._3_._peg_._1170 and 1714682_._3_._peg_._1171 and 1714682_._3_._peg_._1178 and 1714682_._3_._peg_._1204 and 1714682_._3_._peg_._1213 and 1714682_._3_._peg_._1214 and 1714682_._3_._peg_._1219 and 1714682_._3_._peg_._1809 and 1714682_._3_._peg_._1815 and 1714682_._3_._peg_._370 and 1714682_._3_._peg_._371 and 1714682_._3_._peg_._374 and 1714682_._3_._peg_._375 and 1714682_._3_._peg_._490 and 1714682_._3_._peg_._697 and 1714682_._3_._peg_._801 and 1714682_._3_._peg_._930 | -
ATP:guanidinoethyyl-methyl-phosphate phosphotransferase | ATP + Guanidinoethyl methyl phosphate <-> ADP + H+ + N'-Phosphoguanidinoethyl methyl phosphate | cytosol | 2.7.3.7 | 1714682_._3_._peg_._2043 | -
ATP:D-ribose-5-phosphate 1-phosphotransferase | ATP + H+ + ribose-5-phosphate <-> ADP + Ribose 1,5-bisphosphate | cytosol | 2.7.1.18 | 1714682_._3_._peg_._1543 | -